Tomato (AsaLap/PlantGEMs): Galactose metabolism
Organism: Solanum lycopersicum
18 reactions and 43 genes.

reaction | equation | compartment | EC | gene rule | PMID
R00291_c: UDP-glucose 4-epimerase / UDP-galactose 4-epimerase / Galactowaldenase | UDP-glucose ⇌ UDP-D-galactose | cytosol | 5.1.3.2 | Solyc08g080570.4.1 or Solyc08g082440.3.1 or Solyc12g055930.3.1 or Solyc02g030225.1.1 or Solyc08g080570.4.1 or Solyc08g082440.3.1 or Solyc12g055930.3.1 or Solyc08g082440.3.1 or Solyc12g055930.3.1 or Solyc08g080570.4.1 or Solyc08g082440.3.1 or Solyc12g055930.3.1 or Solyc08g080570.4.1 | -
R00502_c: galactose-1-phosphate uridyl transferase-related protein | alpha-D-Galactose 1-phosphate + UTP_c ⇌ Pyrophosphate_c + UDP-D-galactose | cytosol | 2.7.7.10 | Solyc10g050850.2.1 | -
R01679_c: glycosyl hydrolase family 35 protein | Lactose + Orthophosphate_c → Lactose 6-phosphate + H2O_c | cytosol | 3.2.1.23 | Solyc12g044880.2.1 or Solyc12g008840.2.1 or Solyc06g062580.3.1 or Solyc03g121540.3.1 or Solyc04g080840.3.1 or Solyc02g084720.3.1 or Solyc01g110000.3.1 or Solyc11g069270.2.1 or Solyc03g019890.3.1 or Solyc02g078950.4.1 or Solyc08g014480.4.1 | -
R00801_c: alpha-xylosidase, putative | Sucrose_c + H2O_c → D-Fructose + D-Glucose | cytosol | 3.2.1.20 | Solyc04g009630.3.1 or Solyc02g069670.4.1 or Solyc04g049070.3.1 | -
R01101_c: alpha-xylosidase, putative | Melibiose + H2O_c → D-Galactose + D-Glucose | cytosol | 3.2.1.20, 3.2.1.22 | Solyc06g050130.3.1 or Solyc03g019790.3.1 or Solyc04g008730.3.1 or Solyc04g009630.3.1 or Solyc02g069670.4.1 or Solyc04g049070.3.1 | -
R01092_c: galactokinase (GAL1) | D-Galactose + ATP_c ⇌ ADP_c + alpha-D-Galactose 1-phosphate | cytosol | 2.7.1.6 | Solyc01g058390.3.1 | -
R01104_c: alpha-galactosidase, putative / melibiase, putative / alpha-D-galactoside galactohydrolase, putative | 3-beta-D-Galactosyl-sn-glycerol + H2O_c ⇌ D-Galactose + Glycerol | cytosol | 3.2.1.22 | Solyc06g050130.3.1 or Solyc03g019790.3.1 or Solyc04g008730.3.1 | -
R01329_c: alpha-galactosidase, putative / melibiase, putative / alpha-D-galactoside galactohydrolase, putative | Epimelibiose + H2O_c ⇌ D-Mannose + D-Galactose | cytosol | 3.2.1.22 | Solyc06g050130.3.1 or Solyc03g019790.3.1 or Solyc04g008730.3.1 | -
R02926_c: alpha-galactosidase, putative / melibiase, putative / alpha-D-galactoside galactohydrolase, putative | Melibiitol + H2O_c ⇌ D-Sorbitol + D-Galactose | cytosol | 3.2.1.22 | Solyc06g050130.3.1 or Solyc03g019790.3.1 or Solyc04g008730.3.1 | -
R01103_c: alpha-galactosidase, putative / melibiase, putative / alpha-D-galactoside galactohydrolase, putative | Raffinose + H2O_c → D-Galactose + Sucrose_c | cytosol | 3.2.1.22 | Solyc06g050130.3.1 or Solyc03g019790.3.1 or Solyc04g008730.3.1 | -
R01105_c: glycosyl hydrolase family 35 protein | H2O_c → D-Galactose | cytosol | 3.2.1.23 | Solyc12g044880.2.1 or Solyc12g008840.2.1 or Solyc06g062580.3.1 or Solyc03g121540.3.1 or Solyc04g080840.3.1 or Solyc02g084720.3.1 or Solyc01g110000.3.1 or Solyc11g069270.2.1 or Solyc03g019890.3.1 or Solyc02g078950.4.1 or Solyc08g014480.4.1 | -
R02410_c: beta-fructosidase (BFRUCT4) / beta-fructofuranosidase / invertase, vacuolar | Raffinose + H2O_c → Melibiose + D-Fructose | cytosol | 3.2.1.26 | Solyc08g079080.5.1 or Solyc03g083910.5.1 or Solyc10g083300.2.1 or Solyc10g085360.3.1 or Solyc10g083290.4.1 or Solyc09g010080.3.1 or Solyc09g010090.5.1.1 or Solyc10g085650.2.1 or Solyc10g085640.1.1 or Solyc06g064620.3.1 or Solyc10g083300.2.1 or Solyc03g121680.3.1 or Solyc06g064620.3.1 or Solyc10g083290.4.1 or Solyc10g085360.3.1 or Solyc10g085650.2.1 or Solyc09g010090.5.1.1 or Solyc09g010080.3.1 or Solyc10g085640.1.1 | -
R03634_c: alpha-galactosidase, putative / melibiase, putative / alpha-D-galactoside galactohydrolase, putative | Stachyose + H2O_c → Raffinose + D-Galactose | cytosol | 3.2.1.22 | Solyc06g050130.3.1 or Solyc03g019790.3.1 or Solyc04g008730.3.1 | -
R03418_c: glycosyl hydrolase family 36 | 1-alpha-D-Galactosyl-myo-inositol + Raffinose → Stachyose + myo-Inositol | cytosol | 2.4.1.67 | Solyc02g086530.4.1 or Solyc03g112500.4.1 or Solyc01g079300.4.1 | -
R03635_c: beta-fructosidase (BFRUCT4) / beta-fructofuranosidase / invertase, vacuolar | Stachyose + H2O_c → D-Gal alpha 1->6D-Gal alpha 1->6D-Glucose + D-Fructose | cytosol | 3.2.1.26 | Solyc08g079080.5.1 or Solyc03g083910.5.1 or Solyc10g083300.2.1 or Solyc10g085360.3.1 or Solyc10g083290.4.1 or Solyc09g010080.3.1 or Solyc09g010090.5.1.1 or Solyc10g085650.2.1 or Solyc10g085640.1.1 or Solyc06g064620.3.1 or Solyc10g083300.2.1 or Solyc03g121680.3.1 or Solyc06g064620.3.1 or Solyc10g083290.4.1 or Solyc10g085360.3.1 or Solyc10g085650.2.1 or Solyc09g010090.5.1.1 or Solyc09g010080.3.1 or Solyc10g085640.1.1 | -
R05549_c: alpha-galactosidase, putative / melibiase, putative / alpha-D-galactoside galactohydrolase, putative | D-Gal alpha 1->6D-Gal alpha 1->6D-Glucose + H2O_c → D-Galactose + Melibiose | cytosol | 3.2.1.22 | Solyc06g050130.3.1 or Solyc03g019790.3.1 or Solyc04g008730.3.1 | -
R04783_c: glycosyl hydrolase family 35 protein | 3-Ketolactose + H2O_c ⇌ 3-Keto-beta-D-galactose + beta-D-Glucose | cytosol | 3.2.1.23 | Solyc12g044880.2.1 or Solyc12g008840.2.1 or Solyc06g062580.3.1 or Solyc03g121540.3.1 or Solyc04g080840.3.1 or Solyc02g084720.3.1 or Solyc01g110000.3.1 or Solyc11g069270.2.1 or Solyc03g019890.3.1 or Solyc02g078950.4.1 or Solyc08g014480.4.1 | -
R01786_c: hexokinase, putative | ATP_c + alpha-D-Glucose_c → ADP_c + alpha-D-Glucose 6-phosphate_c | cytosol | 2.7.1.2 | Solyc12g008510.2.1 or Solyc03g121070.3.1 or Solyc06g066440.3.1 or Solyc04g081400.3.1 or Solyc12g008510.2.1 or Solyc03g121070.3.1 or Solyc06g066440.3.1 or Solyc04g081400.3.1 or Solyc11g065220.2.1 or Solyc02g091830.3.1 | -